One subsystem of Lactobacillus kisonensis DSM 19906 = JCM 15041 (Tjmoutinho/Lactobacillus), a genome-scale metabolic model of Lentilactobacillus kisonensis DSM 19906 = JCM 15041: 9 reactions and 7 genes.
The model file names no subsystems; reactions are grouped by the subsystem or pathway that their identifiers have in BiGG, VMH, KEGG or MetaCyc, so a group may be only a fragment of its pathway.

reaction | equation | compartment | EC | gene rule | PMID
2-amino-4-hydroxy-6-hydroxymethyl-7,8-dihydropteridine-diphosphate:4-aminobenzoate 2-amino-4-hydroxydihydropteridine-6-methenyltransferase | ABEE + 2-Amino-4-hydroxy-6-hydroxymethyl-7-8-dihydropteridinediphosphate → PPi + H+ + Dihydropteroate | cytosol | 2.5.1.15 | 1423766_._4_._peg_._150 or 1423766_._4_._peg_._2657 | -
2-amino-4-hydroxy-6-hydroxymethyl-7,8-dihydropteridine:4-aminobenzoate 2-amino-4-hydroxydihydropteridine-6-methenyltransferase | ABEE + 6-hydroxymethyl dihydropterin ⇌ H2O + Dihydropteroate | cytosol | 2.5.1.15 | 1423766_._4_._peg_._150 or 1423766_._4_._peg_._2657 | -
7,8-dihydropteroate:L-glutamate ligase (ADP-forming) | ATP + L-Glutamate + Dihydropteroate → ADP + Phosphate + H+ + Dihydrofolate | cytosol | 6.3.2.12, 6.3.2.17 | (1423766_._4_._peg_._149 or 1423766_._4_._peg_._568) and (1423766_._4_._peg_._149 or 1423766_._4_._peg_._568) | -
2-amino-4-hydroxy-6-(D-erythro-1,2,3-trihydroxypropyl)-7,8-dihydropteridine glycolaldehyde-lyase | Dihydroneopterin ⇌ Glycolaldehyde + 6-hydroxymethyl dihydropterin | cytosol | 4.1.2.25 | 1423766_._4_._peg_._147 | -
GTP 8,9-hydrolase | H2O + GTP → Formamidopyrimidine nucleoside triphosphate | cytosol | 3.5.4.16 | 1423766_._4_._peg_._148 or 1423766_._4_._peg_._1989 | -
formamidopyrimidine nucleoside triphosphate amidohydrolase | H2O + Formamidopyrimidine nucleoside triphosphate ⇌ Formate + H+ + 2,5-Diaminopyrimidine nucleoside triphosphate | cytosol | 3.5.4.16 | 1423766_._4_._peg_._148 or 1423766_._4_._peg_._1989 | -
2,5-Diaminopyrimidine nucleoside triphosphate mutase | 2,5-Diaminopyrimidine nucleoside triphosphate ⇌ 2,5-Diamino-6-(5'-triphosphoryl-3',4'-trihydroxy-2'-oxopentyl)- amino-4-oxopyrimidine | cytosol | 3.5.4.16 | 1423766_._4_._peg_._148 or 1423766_._4_._peg_._1989 | -
2-Amino-4-hydroxy-6-(erythro-1,2,3-trihydroxypropyl) dihydropteridine triphosphate hydrolase | 2,5-Diamino-6-(5'-triphosphoryl-3',4'-trihydroxy-2'-oxopentyl)- amino-4-oxopyrimidine → H2O + 7,8-Dihydroneopterin 3'-triphosphate | cytosol | 3.5.4.16 | 1423766_._4_._peg_._148 or 1423766_._4_._peg_._1989 | -
Tetrahydrofolate:L-glutamate gamma-ligase (ADP-forming) | ATP + L-Glutamate + Tetrahydrofolate → ADP + Phosphate + H+ + THF-L-glutamate | cytosol | 6.3.2.17 | (1423766_._4_._peg_._149 or 1423766_._4_._peg_._568) and (1423766_._4_._peg_._149 or 1423766_._4_._peg_._568) | -

Subsystem: Folate biosynthesis